Integrated stress response (ISR) signaling pathway - Candidatus Mikella endobia
KEGG pathway cmik04156
Organism: Candidatus Mikella endobia (Prokaryotes > Bacteria > Enterobacteria > Mikella)
Derived from the reference map by orthology, which does not show that the pathway is active here.
Class: Cellular Processes > Cell growth and death

[Genes]
- PMARG_ME00154: tRNA-Met [K14230]
- PMARG_ME00250: tRNA-Met [K14230]
- PMARG_ME00320: tRNA-Met [K14230]
- dnaK (PMARG_ME00021): Chaperone protein DnaK [K04043]
- groL (PMARG_ME00063): 60 kDa chaperonin [K04077; EC 5.6.1.7]
